Molybdopterin biosynthesis in Niastella vici

Class: Cofactor biosynthesis. Proteins placed by automatic annotation (unreviewed entries).

Member: molybdopterin adenylyltransferase (EC 2.7.7.75). Genes: A3860_34015 (A0A1V9FQ29)
  molybdopterin + ATP + H(+) = adenylyl-molybdopterin + diphosphate [RHEA:31331]
Member: molybdopterin molybdotransferase (EC 2.10.1.1). Genes: A3860_34000 (A0A1V9FPV6)
  adenylyl-molybdopterin + molybdate = Mo-molybdopterin + AMP + H(+) [RHEA:35047]
Member: GTP 3',8-cyclase (EC 4.1.99.22). Genes: A3860_33995 (A0A1V9FPV5)
  GTP + AH2 + S-adenosyl-L-methionine = (8S)-3',8-cyclo-7,8-dihydroguanosine 5'-triphosphate + 5'-deoxyadenosine + L-methionine + A + H(+) [RHEA:49576]
